Glycolysis in Algoriphagus aquimarinus

Class: Carbohydrate degradation. Proteins placed by automatic annotation (unreviewed entries).

Sub-pathway: D-glyceraldehyde 3-phosphate and glycerone phosphate from D-glucose
Step 2 of 4: glucose-6-phosphate isomerase (EC 5.3.1.9). Genes: pgi (SAMN04489723_10531, A0A1I0YTJ6)
  alpha-D-glucose 6-phosphate = beta-D-fructose 6-phosphate [RHEA:11816]
Step 3 of 4: 6-phosphofructokinase (EC 2.7.1.11). Genes: pfkA (SAMN04489723_103307, A0A1I0XP22), pfkA (SAMN04489723_11086, A0A1I1B2N1)
  beta-D-fructose 6-phosphate + ATP = beta-D-fructose 1,6-bisphosphate + ADP + H(+) [RHEA:16109]
Step 4 of 4: fructose-bisphosphate aldolase (EC 4.1.2.13). Genes: SAMN04489723_103306 (A0A1I0XP09)
  beta-D-fructose 1,6-bisphosphate = D-glyceraldehyde 3-phosphate + dihydroxyacetone phosphate [RHEA:14729]

Sub-pathway: D-glyceraldehyde 3-phosphate from glycerone phosphate
Step 1 of 1: triose-phosphate isomerase (EC 5.3.1.1). Genes: tpiA (SAMN04489723_11329, A0A1I1BGI3)
  D-glyceraldehyde 3-phosphate = dihydroxyacetone phosphate [RHEA:18585]

Sub-pathway: pyruvate from D-glyceraldehyde 3-phosphate
Step 2 of 5: phosphoglycerate kinase (EC 2.7.2.3). Genes: pgk (SAMN04489723_11940, A0A1I1BYB6)
  (2R)-3-phosphoglycerate + ATP = (2R)-3-phospho-glyceroyl phosphate + ADP [RHEA:14801]
Step 3 of 5: phosphoglycerate mutase (2,3-diphosphoglycerate-dependent) (EC 5.4.2.11); phosphoglycerate mutase (2,3-diphosphoglycerate-independent) (EC 5.4.2.12). Genes: gpmI (SAMN04489723_101363, A0A1I0VT21)
  (2R)-2-phosphoglycerate = (2R)-3-phosphoglycerate [RHEA:15901]
Step 4 of 5: phosphopyruvate hydratase (EC 4.2.1.11). Genes: eno (SAMN04489723_10244, A0A1I0WBW8)
  (2R)-2-phosphoglycerate = phosphoenolpyruvate + H2O [RHEA:10164]
Step 5 of 5: pyruvate kinase (EC 2.7.1.40). Genes: SAMN04489723_11094 (A0A1I1B2Y5)
  pyruvate + ATP = phosphoenolpyruvate + ADP + H(+) [RHEA:18157]
